Organism: Cohnella pontilimi. Proteins placed by automatic annotation (unreviewed entries).

Sub-pathway: L-histidine from 5-phospho-alpha-D-ribose 1-diphosphate
Step 1 of 9: ATP phosphoribosyltransferase (EC 2.4.2.17). Genes: hisG (E5161_18365, A0A4V5LRW0)
  1-(5-phospho-beta-D-ribosyl)-ATP + diphosphate = 5-phospho-alpha-D-ribose 1-diphosphate + ATP [RHEA:18473]
Step 3 of 9: phosphoribosyl-AMP cyclohydrolase (EC 3.5.4.19); phosphoribosyl-ATP diphosphatase (EC 3.6.1.31). Genes: hisI (E5161_18395, A0A4U0F4L8)
  1-(5-phospho-beta-D-ribosyl)-5'-AMP + H2O = 1-(5-phospho-beta-D-ribosyl)-5-[(5-phospho-beta-D-ribosylamino)methylideneamino]imidazole-4-carboxamide [RHEA:20049]
  1-(5-phospho-beta-D-ribosyl)-ATP + H2O = 1-(5-phospho-beta-D-ribosyl)-5'-AMP + diphosphate + H(+) [RHEA:22828]
Step 4 of 9: 1-(5-phosphoribosyl)-5-[(5-phosphoribosylamino)methylideneamino]imidazole-4-carboxamide isomerase (EC 5.3.1.16). Genes: hisA (E5161_18385, A0A4U0F4N0)
  1-(5-phospho-beta-D-ribosyl)-5-[(5-phospho-beta-D-ribosylamino)methylideneamino]imidazole-4-carboxamide = 5-[(5-phospho-1-deoxy-D-ribulos-1-ylimino)methylamino]-1-(5-phospho-beta-D-ribosyl)imidazole-4-carboxamide [RHEA:15469]
Step 5 of 9: imidazole glycerol-phosphate synthase (EC 4.3.2.10). Genes: hisF (E5161_18390, A0A4U0F4R1)
  5-[(5-phospho-1-deoxy-D-ribulos-1-ylimino)methylamino]-1-(5-phospho-beta-D-ribosyl)imidazole-4-carboxamide + L-glutamine = D-erythro-1-(imidazol-4-yl)glycerol 3-phosphate + 5-amino-1-(5-phospho-beta-D-ribosyl)imidazole-4-carboxamide + L-glutamate + H(+) [RHEA:24793]
Step 5 of 9: imidazole glycerol-phosphate synthase (EC 4.3.2.10); glutaminase (EC 3.5.1.2). Genes: hisH (E5161_18380, A0A4U0F6I3)
  5-[(5-phospho-1-deoxy-D-ribulos-1-ylimino)methylamino]-1-(5-phospho-beta-D-ribosyl)imidazole-4-carboxamide + L-glutamine = D-erythro-1-(imidazol-4-yl)glycerol 3-phosphate + 5-amino-1-(5-phospho-beta-D-ribosyl)imidazole-4-carboxamide + L-glutamate + H(+) [RHEA:24793]
  L-glutamine + H2O = L-glutamate + NH4(+) [RHEA:15889]
Step 6 of 9: imidazoleglycerol-phosphate dehydratase (EC 4.2.1.19). Genes: hisB (E5161_18375, A0A4U0F4Q8)
  D-erythro-1-(imidazol-4-yl)glycerol 3-phosphate = 3-(imidazol-4-yl)-2-oxopropyl phosphate + H2O [RHEA:11040]
Step 7 of 9: histidinol-phosphate transaminase (EC 2.6.1.9). Genes: hisC (E5161_02830, A0A4U0FH46)
  L-histidinol phosphate + 2-oxoglutarate = 3-(imidazol-4-yl)-2-oxopropyl phosphate + L-glutamate [RHEA:23744]
Step 8 of 9: histidinol-phosphatase (EC 3.1.3.15). Genes: E5161_19215 (A0A4U0F341), E5161_17595 (A0A4U0F583), hisJ (E5161_18400, A0A4U0F5M1)
  L-histidinol phosphate + H2O = L-histidinol + phosphate [RHEA:14465]
Step 9 of 9: histidinol dehydrogenase (EC 1.1.1.23). Genes: hisD (E5161_18370, A0A4U0F908)
  L-histidinol + 2 NAD(+) + H2O = L-histidine + 2 NADH + 3 H(+) [RHEA:20641]

Not placed at a step:
Other members. Genes: hisZ (E5161_18360, A0A4U0F4M9)

Pathway: L-histidine biosynthesis (amino-acid biosynthesis) in Cohnella pontilimi.
